Protoporphyrin-IX biosynthesis in Vespula pensylvanica

Class: Porphyrin-containing compound metabolism. Proteins placed by automatic annotation (unreviewed entries).

Sub-pathway: 5-aminolevulinate from glycine
Step 1 of 1: 5-aminolevulinate synthase (EC 2.3.1.37). Genes: H0235_007920 (A0A834P2H6)
  succinyl-CoA + glycine + H(+) = 5-aminolevulinate + CO2 + CoA [RHEA:12921]

Sub-pathway: coproporphyrinogen-III from 5-aminolevulinate
Step 3 of 4: uroporphyrinogen-III synthase (EC 4.2.1.75). Genes: H0235_009695 (A0A834U8P7)
  hydroxymethylbilane = uroporphyrinogen III + H2O [RHEA:18965]
Step 4 of 4: uroporphyrinogen decarboxylase (EC 4.1.1.37). Genes: H0235_006157 (A0A834P663)
  uroporphyrinogen III + 4 H(+) = coproporphyrinogen III + 4 CO2 [RHEA:19865]

Sub-pathway: protoporphyrin-IX from protoporphyrinogen-IX
Step 1 of 1: protoporphyrinogen oxidase (EC 1.3.3.4). Genes: H0235_002905 (A0A834PBX3)
  protoporphyrinogen IX + 3 O2 = protoporphyrin IX + 3 H2O2 [RHEA:25576]

Not placed at a step:
Other members. Genes: H0235_011257 (A0A834NRN6), H0235_003026 (A0A834PB76)
